RNA biosynthesis > RNA polymerase II-dependent transcription > transcription co-activation > MEDIATOR complex > regulatory kinase module > component MED13
Oryza alta, MapMan bin assignment (PLAZA 5.0)

Identifier: 15.3.4.4.4.2
Parent bin: RNA biosynthesis > RNA polymerase II-dependent transcription > transcription co-activation > MEDIATOR complex > regulatory kinase module

Genes assigned to this bin (2):
- GWHGAZTO035117
- GWHGAZTO084036
